Glutathione metabolism in Anabas testudineus

Class: Sulfur metabolism. Proteins placed by automatic annotation (unreviewed entries).

Member: gamma-glutamyltransferase (EC 2.3.2.2); glutathione gamma-glutamate hydrolase (EC 3.4.19.13). Genes: GGT7 (A0A3Q1HEN2), ENSATEG00000017667.3 (A0A3Q1K3Y9), ENSATEG00000017820.3 (A0A7N6BMD7)
  an N-terminal (5-L-glutamyl)-[peptide] + an alpha-amino acid = 5-L-glutamyl amino acid + an N-terminal L-alpha-aminoacyl-[peptide] [RHEA:23904]
  glutathione + H2O = L-cysteinylglycine + L-glutamate [RHEA:28807]
  an S-substituted glutathione + H2O = an S-substituted L-cysteinylglycine + L-glutamate [RHEA:59468]
Member: gamma-glutamyltransferase (EC 2.3.2.2); glutathione gamma-glutamate hydrolase (EC 3.4.19.13). Genes: GGT7 (A0A3Q1HI39), ENSATEG00000017820.3 (A0A3Q1IYV1)
  an N-terminal (5-L-glutamyl)-[peptide] + an alpha-amino acid = 5-L-glutamyl amino acid + an N-terminal L-alpha-aminoacyl-[peptide] [RHEA:23904]
  an S-substituted glutathione + H2O = an S-substituted L-cysteinylglycine + L-glutamate [RHEA:59468]
  glutathione + H2O = L-cysteinylglycine + L-glutamate [RHEA:28807]
Member: glutathione gamma-glutamate hydrolase (EC 3.4.19.13); gamma-glutamyltransferase (EC 2.3.2.2). Genes: ENSATEG00000017820.3 (A0A7N5ZVV3), GGT7 (A0A7N6BU98), ENSATEG00000015969.3 (A0A7N6BVM0)
  an S-substituted glutathione + H2O = an S-substituted L-cysteinylglycine + L-glutamate [RHEA:59468]
  an N-terminal (5-L-glutamyl)-[peptide] + an alpha-amino acid = 5-L-glutamyl amino acid + an N-terminal L-alpha-aminoacyl-[peptide] [RHEA:23904]
  glutathione + H2O = L-cysteinylglycine + L-glutamate [RHEA:28807]
Member: glutathione gamma-glutamate hydrolase (EC 3.4.19.13); gamma-glutamyltransferase (EC 2.3.2.2). Genes: ENSATEG00000015969.3 (A0A3Q1IV60), GGT5 (A0A3Q1IZP0)
  an S-substituted glutathione + H2O = an S-substituted L-cysteinylglycine + L-glutamate [RHEA:59468]
  glutathione + H2O = L-cysteinylglycine + L-glutamate [RHEA:28807]
  an N-terminal (5-L-glutamyl)-[peptide] + an alpha-amino acid = 5-L-glutamyl amino acid + an N-terminal L-alpha-aminoacyl-[peptide] [RHEA:23904]
